Metabolic network seed_Seed99287_12_796 of Salmonella typhimurium (strain LT2 / SGSC1412 / ATCC 700720): one group of reactions.

- 2-succinyl-5-enolpyruvyl-6-hydroxy-3-cyclohexene-1-carboxylate synthase (rxn11702): 2-oxoglutarate + H(+) + isochorismate => CO2 + 5-enolpyruvoyl-6-hydroxy-2-succinyl-cyclohex-3-ene-1-carboxylate [cytoplasm]. Genes: peg.2444
- (S)-2-Aceto-2-hydroxybutanoate pyruvate-lyase (carboxylating) (rxn03194): 2-oxobutanoate + 2-(1-hydroxyethyl)thiamine diphosphate <=> thiamine diphosphate + (S)-2-ethyl-2-hydroxy-3-oxobutanoate [cytoplasm]. Genes: (peg.121 and peg.122) or (peg.4015 and peg.4016) or (peg.4123 and peg.4124)
- Sedoheptulose-7-phosphate:D-glyceraldehyde-3-phosphate glycolaldehyde transferase (rxn01200): alpha-D-ribofuranose 5-phosphate + D-xylulose 5-phosphate <=> D-glyceraldehyde 3-phosphate + 2 H(+) + D-sedoheptulose 7-phosphate [cytoplasm]. Genes: peg.3259 or (peg.2477 and peg.2478) or peg.2612
- 2-Acetolactate pyruvate-lyase (carboxylating) (rxn02185): (2S)-2-acetolactate + thiamine diphosphate <=> 2-(1-hydroxyethyl)thiamine diphosphate + pyruvate [cytoplasm]. Genes: (peg.121 and peg.122) or (peg.4015 and peg.4016) or (peg.4123 and peg.4124)
- D-Fructose 6-phosphate:D-glyceraldehyde-3-phosphate glycolaldehyde transferase (rxn00785): beta-D-fructose 6-phosphate + D-glyceraldehyde 3-phosphate <=> D-xylulose 5-phosphate + D-erythrose 4-phosphate [cytoplasm]. Genes: peg.3259 or (peg.2477 and peg.2478) or peg.2612
- D-Xylulose-5-phosphate:formaldehyde glycolaldehydetransferase (rxn01048): formaldehyde + D-xylulose 5-phosphate <=> D-glyceraldehyde 3-phosphate + dihydroxyacetone [cytoplasm]
- sedoheptulose-7-phosphate:D-glyceraldehyde-3-phosphate glyceronetransferase (rxn01333): beta-D-fructose 6-phosphate + D-erythrose 4-phosphate <=> D-glyceraldehyde 3-phosphate + D-sedoheptulose 7-phosphate [cytoplasm]. Genes: peg.6 or peg.2611 or peg.4332
- 1-Deoxy-D-xylulose-5-phosphate pyruvate-lyase (carboxylating) (rxn03909): D-glyceraldehyde 3-phosphate + H(+) + pyruvate => CO2 + 1-deoxy-D-xylulose 5-phosphate [cytoplasm]. Genes: peg.451

Group: Transferases: transferring aldehyde or ketonic groups (EC 2.2)
